Organism: Physcomitrium patens
Source: MapMan bin assignment (MapMan store resource 542)

Genes assigned to this bin (2):
- pp3c18_16890v3.1
- pp3c18_18790v3.1

MapMan bin: Coenzyme metabolism > coenzyme A biosynthesis > phosphopantetheine adenylyl transferase
Identifier: 7.4.5
Parent bin: Coenzyme metabolism > coenzyme A biosynthesis
